XMP biosynthesis via salvage pathway in Azospirillum palustre

Class: Purine metabolism. Proteins placed by automatic annotation (unreviewed entries).

Sub-pathway: XMP from xanthine
Step 1 of 1: xanthine phosphoribosyltransferase (EC 2.4.2.22); hypoxanthine phosphoribosyltransferase (EC 2.4.2.8). Genes: gpt (CRT60_33955, A0A2B8BB14)
  XMP + diphosphate = xanthine + 5-phospho-alpha-D-ribose 1-diphosphate [RHEA:10800]
  GMP + diphosphate = guanine + 5-phospho-alpha-D-ribose 1-diphosphate [RHEA:25424]
  IMP + diphosphate = hypoxanthine + 5-phospho-alpha-D-ribose 1-diphosphate [RHEA:17973]
